# Bostr.13158s0105 targets

Organism: Boechera stricta
Source: PlantRegMap
Method: promoter scan with the factor's binding motif, no further support

Genes with the motif in their promoter (144):
Bostr.0124s0141, Bostr.0124s0142, Bostr.0556s0169, Bostr.0556s0320, Bostr.0556s0507, Bostr.0556s0702, Bostr.0556s0737, Bostr.0568s0568, Bostr.0597s0092, Bostr.0697s0142, Bostr.10040s0075, Bostr.10040s0079, Bostr.10040s0099, Bostr.10064s0044, Bostr.10199s0162, Bostr.10689s0002, Bostr.10689s0126, Bostr.11903s0006, Bostr.12302s0071, Bostr.12659s0362, Bostr.13129s0143, Bostr.13129s0386, Bostr.13404s0035, Bostr.13671s0087, Bostr.13671s0094,
Bostr.13671s0112, Bostr.13671s0302, Bostr.14419s0036, Bostr.14419s0067, Bostr.14419s0075, Bostr.14437s0001, Bostr.14547s0029, Bostr.15654s0004, Bostr.15654s0008, Bostr.15697s0080, Bostr.15697s0112, Bostr.15697s0306, Bostr.16335s0040, Bostr.16335s0064, Bostr.18351s0189, Bostr.18351s0207, Bostr.18351s0230, Bostr.18351s0262, Bostr.18351s0263, Bostr.18473s0107, Bostr.19046s0035, Bostr.19424s0797, Bostr.19424s0811, Bostr.20055s0019, Bostr.20129s0088,
Bostr.20129s0167, Bostr.20129s0337, Bostr.20129s0448, Bostr.20129s0458, Bostr.20129s0477, Bostr.20129s0512, Bostr.2021s0110, Bostr.20505s0014, Bostr.20505s0050, Bostr.20505s0132, Bostr.20505s0134, Bostr.20903s0204, Bostr.21132s0005, Bostr.2128s0151, Bostr.22252s0339, Bostr.23794s0120, Bostr.23794s0171, Bostr.23794s0172, Bostr.23794s0185, Bostr.23794s0261, Bostr.23997s0021, Bostr.24399s0007, Bostr.25219s0450, Bostr.25375s0019, Bostr.25542s0119,
Bostr.25542s0122, Bostr.25542s0154, Bostr.25542s0212, Bostr.25570s0001, Bostr.25993s0462, Bostr.25993s0586, Bostr.26527s0061, Bostr.26527s0083, Bostr.26675s0109, Bostr.26675s0112, Bostr.26675s0367, Bostr.26675s0432, Bostr.26833s0023, Bostr.26833s0816, Bostr.26959s0029, Bostr.26959s0166, Bostr.26959s0284, Bostr.27991s0193, Bostr.28243s0029, Bostr.28243s0071, Bostr.28625s0113, Bostr.28625s0132, Bostr.2902s0149, Bostr.29044s0071, Bostr.29246s0025,
Bostr.29344s0002, Bostr.29505s0018, Bostr.29514s0053, Bostr.29827s0224, Bostr.29827s0273, Bostr.2983s0170, Bostr.30275s0107, Bostr.30275s0370, Bostr.3148s0124, Bostr.3359s0072, Bostr.3359s0142, Bostr.5022s0140, Bostr.5325s0007, Bostr.5325s0013, Bostr.5325s0093, Bostr.5342s0016, Bostr.5763s0068, Bostr.6251s0073, Bostr.6251s0144, Bostr.7128s0074, Bostr.7128s0695, Bostr.7200s0002, Bostr.7200s0130, Bostr.7305s0041, Bostr.7867s0052,
Bostr.7867s0144, Bostr.7867s0403, Bostr.7867s0483, Bostr.7867s0703, Bostr.7867s0771, Bostr.7867s1107, Bostr.7867s1253, Bostr.7867s1289, Bostr.7867s1426, Bostr.7867s1470, Bostr.7867s1637, Bostr.7903s0030, Bostr.7903s0059, Bostr.8819s0095, Bostr.9638s0001, Bostr.9638s0015, Bostr.9638s0016, Bostr.9638s0017, Bostr.9638s0062
